A KEGG organism pathway
Organism: Phenylobacterium zucineum (Prokaryotes > Bacteria > Alphaproteobacteria > Phenylobacterium)
Derived from the reference map by orthology, which does not show that the pathway is active here.

Reaction sequence 1:
1) UDP-glucose => UDP-glucuronate. UDP-glucose + H2O + 2 NAD+ <=> UDP-glucuronate + 2 NADH + 2 H+ (R00286, EC 1.1.1.22). Catalysed by UDPglucose 6-dehydrogenase: ugd (PHZ_c2961).
2) UDP-glucuronate <=> UDP-D-galacturonate (R01385, EC 5.1.3.6). Catalysed by UDP-glucuronate 4-epimerase: PHZ_c2237.

Further reactions:
* L-Gulonate <=> L-Gulono-1,4-lactone. L-Gulono-1,4-lactone + H2O <=> L-Gulonate (R02933, EC 3.1.1.17). Catalysed by gluconolactonase: PHZ_c0815, PHZ_c2847.
* D-Glucuronolactone <=> D-Glucarate. D-Glucuronolactone + NAD+ + 2 H2O <=> D-Glucarate + NADH + H+ (R02957, EC 1.2.1.3). Catalysed by aldehyde dehydrogenase (NAD+): PHZ_c2846.
* 2,5-Dioxopentanoate <=> 2-Oxoglutarate. 2,5-Dioxopentanoate + NADP+ + H2O <=> 2-Oxoglutarate + NADPH + H+ (R00264, EC 1.2.1.3). Catalysed by aldehyde dehydrogenase (NAD+): PHZ_c2846.

This pathway is Ascorbate and aldarate metabolism - Phenylobacterium zucineum.
KEGG pathway pzu00053
Class: Metabolism > Carbohydrate metabolism

Modules complete in this genome:
* UDP-GlcA/GalA biosynthesis, UDP-Glc => UDP-GlcA => UDP-GalA (M00999)
